Organism: Megasphaera vaginalis (ex Srinivasan et al. 2021). Proteins placed by automatic annotation (unreviewed entries).

Sub-pathway: propanoate from L-threonine
Step 1 of 4: threonine ammonia-lyase (EC 4.3.1.19). Genes: ilvA (HMPREF1250_2226, U7UR25)
  L-threonine = 2-oxobutanoate + NH4(+) [RHEA:22108]

Pathway: L-threonine degradation via propanoate pathway (amino-acid degradation) in Megasphaera vaginalis (ex Srinivasan et al. 2021).
